Organism: Vreelandella sedimenti. Proteins placed by automatic annotation (unreviewed entries).

Sub-pathway: adenosylcobalamin from cob(II)yrinate a,c-diamide
Step 2 of 7: corrinoid adenosyltransferase (EC 2.5.1.17). Genes: cobO (HZU72_04340, A0A7Z0N612)
  2 cob(II)yrinate a,c diamide + reduced [electron-transfer flavoprotein] + 2 ATP = 2 adenosylcob(III)yrinate a,c-diamide + 2 triphosphate + oxidized [electron-transfer flavoprotein] + 3 H(+) [RHEA:11528]
  2 cob(II)alamin + reduced [electron-transfer flavoprotein] + 2 ATP = 2 adenosylcob(III)alamin + 2 triphosphate + oxidized [electron-transfer flavoprotein] + 3 H(+) [RHEA:28671]
Step 2 of 7: corrinoid adenosyltransferase (EC 2.5.1.17). Genes: cobO (HZU72_16530, A0A7Z0N9F7)
  2 cob(II)alamin + reduced [electron-transfer flavoprotein] + 2 ATP = 2 adenosylcob(III)alamin + 2 triphosphate + oxidized [electron-transfer flavoprotein] + 3 H(+) [RHEA:28671]
  2 cob(II)yrinate a,c diamide + reduced [electron-transfer flavoprotein] + 2 ATP = 2 adenosylcob(III)yrinate a,c-diamide + 2 triphosphate + oxidized [electron-transfer flavoprotein] + 3 H(+) [RHEA:11528]
Step 5 of 7: adenosylcobinamide-phosphate guanylyltransferase (EC 2.7.7.62); adenosylcobinamide kinase (EC 2.7.1.156). Genes: HZU72_16605 (A0A7Z0N9G4)
  adenosylcob(III)inamide phosphate + GTP + H(+) = adenosylcob(III)inamide-GDP + diphosphate [RHEA:22712]
  adenosylcob(III)inamide + GTP = adenosylcob(III)inamide phosphate + GDP + H(+) [RHEA:15765]
  adenosylcob(III)inamide + ATP = adenosylcob(III)inamide phosphate + ADP + H(+) [RHEA:15769]
Step 5 of 7: adenosylcobinamide-phosphate guanylyltransferase (EC 2.7.7.62); adenosylcobinamide kinase (EC 2.7.1.156). Genes: HZU72_16590 (A0A7Z0SMT4)
  adenosylcob(III)inamide phosphate + GTP + H(+) = adenosylcob(III)inamide-GDP + diphosphate [RHEA:22712]
  adenosylcob(III)inamide + ATP = adenosylcob(III)inamide phosphate + ADP + H(+) [RHEA:15769]
  adenosylcob(III)inamide + GTP = adenosylcob(III)inamide phosphate + GDP + H(+) [RHEA:15765]
Step 7 of 7: adenosylcobinamide-GDP ribazoletransferase (EC 2.7.8.26). Genes: cobS (HZU72_16600, A0A7Z0SQZ7)
  alpha-ribazole 5'-phosphate + adenosylcob(III)inamide-GDP = adenosylcob(III)alamin 5'-phosphate + GMP + H(+) [RHEA:23560]
  alpha-ribazole + adenosylcob(III)inamide-GDP = adenosylcob(III)alamin + GMP + H(+) [RHEA:16049]

Not placed at a step:
Member: threonine-phosphate decarboxylase (EC 4.1.1.81). Genes: HZU72_16610 (A0A7Z0NA12)
  O-phospho-L-threonine + H(+) = (R)-1-aminopropan-2-yl phosphate + CO2 [RHEA:11492]
Other members. Genes: cobM (HZU72_16475, A0A7Z0N9A6), HZU72_16490 (A0A7Z0N9B5), cobJ (HZU72_16495, A0A7Z0N9P6), cobD (HZU72_16615, A0A7Z0N9Q6), cobQ (HZU72_16270, A0A7Z0NA54), cobI (HZU72_16500, A0A7Z0NA80), cbiE (HZU72_16485, A0A7Z0NAM7), HZU72_16505 (A0A7Z0SNP1)

Pathway: adenosylcobalamin biosynthesis (cofactor biosynthesis) in Vreelandella sedimenti.
